Organism: Loktanella atrilutea. Proteins placed by automatic annotation (unreviewed entries).

Sub-pathway: malonyl-CoA from acetyl-CoA
Step 1 of 1: biotin carboxylase (EC 6.3.4.14). Genes: SAMN05444339_105228 (A0A1M5B402)
  N(6)-biotinyl-L-lysyl-[protein] + hydrogencarbonate + ATP = N(6)-carboxybiotinyl-L-lysyl-[protein] + ADP + phosphate + H(+) [RHEA:13501]
Step 1 of 1: acetyl-CoA carboxytransferase (EC 2.1.3.15). Genes: accD (SAMN05444339_10138, A0A1M4SII2), accA (SAMN05444339_10879, A0A1M5CSN4)
  N(6)-carboxybiotinyl-L-lysyl-[protein] + acetyl-CoA = N(6)-biotinyl-L-lysyl-[protein] + malonyl-CoA [RHEA:54728]

Pathway: malonyl-CoA biosynthesis (lipid metabolism) in Loktanella atrilutea.
